AMP biosynthesis via salvage pathway in Lishizhenia tianjinensis

Class: Purine metabolism. Proteins placed by automatic annotation (unreviewed entries).

Sub-pathway: AMP from ADP
Step 1 of 1: adenylate kinase (EC 2.7.4.3). Genes: adk (SAMN05216474_2914, A0A1I7BMJ3)
  AMP + ATP = 2 ADP [RHEA:12973]

Sub-pathway: AMP from adenine
Step 1 of 1: adenine phosphoribosyltransferase (EC 2.4.2.7). Genes: apt (SAMN05216474_2886, A0A1I7BLQ3)
  AMP + diphosphate = 5-phospho-alpha-D-ribose 1-diphosphate + adenine [RHEA:16609]
